Exchange and demand reactions in Caloranaerobacter azorensis H53214
Subsystem of communityA_1156417_3_modelXA_717962_3_model (LuisSoares/MMinte), a genome-scale metabolic model of Caloranaerobacter azorensis H53214. It holds 113 reactions.

Boundary reactions, compartment u, both ways: Cys-Gly; H+; Cbl; Folate; Ca2+; L-alanylglycine; Guanosine; Acetoacetate; Sulfate; L-Methionine; Ala-Leu; GLUM; D-Alanine; ala-L-asp-L; L-Tryptophan; L-Leucine; Maltose; L-Histidine; Salicin; chromate; gly-pro-L; N-Acetyl-D-glucosamine; Phosphate; NH3; Sorbitol; Dulcose; D-Fructose; Uracil; Gly-Gln; L-Valine; Mg; Choline sulfate; L-Lysine; TRHL; Cl-; (R)-3-Hydroxybutanoate; Cd2+; Heme; Putrescine; L-Methionine S-oxide; PAN; Spermidine; Riboflavin; D-Mannitol; L-Proline; BET; ARSENOBETAINE; gly-glu-L; D-Mannose; L-methionine R-oxide; ala-L-Thr-L; Carnitine; Glycine; Na+; 5-Methylthio-D-ribose; glycogen(n-1); Vitamin B12; Choline; gly-asn-L; Sucrose; Ornithine; Nitrate; Amylotriose; XAN; L-Arginine; gly-asp-L; Nitrite; D-Methionine; Citrate; CO2; Ursin; Fe2+; L-Lactate; Thyminose; Co2+; Ala-Gln; L-Arabinose; H2S; Zn2+; D-Ribose; Gly-Cys; Gly-Met; ala-L-glu-L; L-Isoleucine; Thiamine phosphate; L-Glutamate; Xylose; Gly-Leu; BIOT; Butyrate; O2; Pb; H2O; 4-5-dihydroxy-2-3-pentanedione; Mn2+; Gly-Tyr; Gly-Phe; L-Alanine; Taurine; met-L-ala-L; Maltohexaose; HYXN; Hg2+; K+; D-Glucose; Biomass; L-Glutamine; Cu2+; Formate; Vitamin B12r; Ala-His; fe3; CELB.